L-methionine salvage cycle II (plants)

Organism: Zea mays P39
Source: MaizeGDB_E2P2_P39 E2P2 pathway table (computationally predicted pathway/genome database)

Reactions in order:
[S-adenosyl-L-methionine biosynthesis]
1. ATP + L-methionine + H2O => S-adenosyl-L-methionine + phosphate + diphosphate (EC 2.5.1.6; S-ADENMETSYN-RXN)
   enzyme: methionine adenosyltransferase, encoded by Zm00040ab139690, Zm00040ab353770, Zm00040ab362260, Zm00040ab378090, Zm00040ab444510
2. S-adenosyl-L-methionine => H+ + S-methyl-5'-thioadenosine + 1-aminocyclopropane-1-carboxylate (EC 4.4.1.14; 4.4.1.14-RXN)
   enzyme: 1-aminocyclopropane-1-carboxylate synthase, encoded by Zm00040ab059440, Zm00040ab078110, Zm00040ab128720, Zm00040ab340470, Zm00040ab402440, Zm00040ab456470
[S-methyl-5'-thioadenosine degradation I]
3. S-methyl-5'-thioadenosine + H2O => 5-(methylsulfanyl)-D-ribose + adenine (EC 3.2.2.9, 3.2.2.16; METHYLTHIOADENOSINE-NUCLEOSIDASE-RXN)
   enzyme: adenosylhomocysteine nucleosidase, encoded by Zm00040ab038890, Zm00040ab126700, Zm00040ab186600, Zm00040ab403230
4. ATP + 5-(methylsulfanyl)-D-ribose => H+ + ADP + S-methyl-5-thio-α-D-ribose 1-phosphate (EC 2.7.1.100; 5-METHYLTHIORIBOSE-KINASE-RXN)
   enzyme: S-methyl-5-thioribose kinase, encoded by Zm00040ab461400
[S-methyl-5-thio-α-D-ribose 1-phosphate degradation I]
5. S-methyl-5-thio-α-D-ribose 1-phosphate => 5-(methylsulfanyl)-ribulose 1-phosphate (EC 5.3.1.23; 5.3.1.23-RXN)
   enzyme: S-methyl-5-thioribose-1-phosphate isomerase, encoded by Zm00040ab179360
6. 5-(methylsulfanyl)-ribulose 1-phosphate => 5-(methylsulfanyl)-2,3-dioxopentyl 1-phosphate + H2O (EC 4.2.1.109; R145-RXN)
   enzyme: methylthioribulose 1-phosphate dehydratase, encoded by Zm00040ab135260, Zm00040ab180730
7. 5-(methylsulfanyl)-2,3-dioxopentyl 1-phosphate => H+ + 2-hydroxy-5-(methylsulfanyl)-3-oxopent-1-enyl 1-phosphate (EC 5.3.2.5; R82-RXN)
   no enzyme is linked to this step in the database
8. 2-hydroxy-5-(methylsulfanyl)-3-oxopent-1-enyl 1-phosphate + H2O => 1,2-dihydroxy-5-(methylsulfanyl)pent-1-en-3-one + phosphate (EC 3.1.3.87; R83-RXN)
   no enzyme is linked to this step in the database
9. 1,2-dihydroxy-5-(methylsulfanyl)pent-1-en-3-one + dioxygen => H+ + 4-(methylsulfanyl)-2-oxobutanoate + formate (EC 1.13.11.54; R147-RXN)
   enzyme: acireductone dioxygenase (Fe(2+)-requiring), encoded by Zm00040ab005120, Zm00040ab040010, Zm00040ab040020, Zm00040ab050770, Zm00040ab148510, Zm00040ab184240, Zm00040ab195910, Zm00040ab321460, Zm00040ab406340, Zm00040ab409910
10. 2-oxoglutaramate + L-methionine <=> L-glutamine + 4-(methylsulfanyl)-2-oxobutanoate (EC 2.6.1; RXN-15650)
   no enzyme is linked to this step in the database
11. 2-oxoglutaramate + H2O => 2-oxoglutarate + ammonium (EC 3.5.1.3, 3.5.1.111; RXN-13072)
   enzyme: omega-amidase, encoded by Zm00040ab006300, Zm00040ab427140

Genes (31): Zm00040ab139690, Zm00040ab353770, Zm00040ab362260, Zm00040ab378090, Zm00040ab444510, Zm00040ab059440, Zm00040ab078110, Zm00040ab128720, Zm00040ab340470, Zm00040ab402440, Zm00040ab456470, Zm00040ab038890, Zm00040ab126700, Zm00040ab186600, Zm00040ab403230, Zm00040ab461400, Zm00040ab179360, Zm00040ab135260, Zm00040ab180730, Zm00040ab005120, Zm00040ab040010, Zm00040ab040020, Zm00040ab050770, Zm00040ab148510, Zm00040ab184240, Zm00040ab195910, Zm00040ab321460, Zm00040ab406340, Zm00040ab409910, Zm00040ab006300, Zm00040ab427140

Identifier: PWY-7270
Synonyms: 5'-methylthioadenosine cycle; superpathway of L-methionine recycling (plants); MTA cycle; Yang cycle
Pathway class: L-methionine Salvage
Sub-pathways: S-methyl-5-thio-α-D-ribose 1-phosphate degradation I; S-methyl-5'-thioadenosine degradation I; S-adenosyl-L-methionine biosynthesis
Linked pathways: S-adenosyl-L-methionine -> spermidine biosynthesis I -> spermine biosynthesis; 1-aminocyclopropane-1-carboxylate -> ethylene biosynthesis I (plants)
Evidence in the reference record: experimental
References: PMID 19946895, 20345605

Summary (from the reference record of this pathway):
The biosynthesis of several important metabolites involves the consumption of L-methionine through the utilization of S-adenosyl-L-methionine (SAM), in a reaction that releases S-methyl-5'-thioadenosine (MTA). These metabilites include polyamines (see spermine biosynthesis, spermidine biosynthesis I and aminopropylcadaverine biosynthesis), ethene (see ethylene biosynthesis I (plants)), and bacterial auto-inducers (see autoinducer AI-1 biosynthesis). S-methyl-5'-thioadenosine is a strong inhibitor of polyamine biosynthesis and transmethylation reactions, and its concentration is tightly regulated through the methionine salvage cycle, where MTA is recycled through a series of reactions back to L-methionine. The methionine salvage pathway, also called the Yang cycle, is present with some variations in all types of organisms [PMID 19946895] (Escherichia coli is a notorious exception). It has been partially characterized from a number of organisms, including bacteria [PMID 8227039, 7852397, 8694776, 9880484, 11371200], plants, yeast [PMID 3906034], protozoal parasites [PMID 8585735, 11443076] and rat [PMID 7007366, 7068632, 7852397]. The pathway was best studied in the Gram-negative bacterium Klebsiella pneumoniae. While most of the pathway is conserved among all organisms, several variants exist that differ in the initial steps of the pathway, between S-methyl-5'-thioadenosine (MTA) and 5-methylthioribulose 1-phosphate (MTRP). These variants, describing bacteria and plants, higher eukaryotes, and protozoa, are described by several pathways under S-methyl-5'-thioadenosine Degradation. This metabolic differences in the early steps of the methionine salvage pathway are being exploited for developing new drugs targeted against pathogenic microorganisms [PMID 2854458, 2153115, 1929327]. Several variants of the methionine salvage cycle are available in MetaCyc. The pathway shown here operates in plants and includes a reaction leading to ethene biosynthesis. About This Pathway The pathway shown here depicts the formation of MTA by the production of ethene, although MTA is also formed during the biosynthesis of other compounds, such polyamines (as described in L-methionine salvage cycle I (bacteria and plants)) and phytosiderophores (as described in 2'-deoxymugineic acid phytosiderophore biosynthesis). The pathway was discovered in plants by Baur and Yang while studying ethylene biosynthesis in apple fruit tissue. They noticed that although initial methionine quantities were only sufficient for the production of ethylene for a few hours, ethylene was being produced for months. Since no volatile sulfur was detected, they had concluded that the methionine pool had to be replenished during ethylene production. Indeed, the pathway plays an important role in plants by preventing the depletion of methionine pools during times of ethylene production. When 1-aminocyclopropane-1-carboxylate is siphoned off to produce ethylene, the methylthio group of S-methyl-5'-thioadenosine (MTA) is recycled to methionine via this pathway. Unlike in higher eukaryotes, where the recycling of MTA to methionine starts with phosphorolytic cleavage by EC 2.4.2.28, S-methyl-5′-thioadenosine phosphorylase to yield S-methyl-5-thio-α-D-ribose 1-phosphate, in most bacteria and plants this conversion is achieved by the action of two enzymes - EC 3.2.2.16, methylthioadenosine nucleosidase and EC 2.7.1.100, S-methyl-5-thioribose kinase, via the intermediate S-methyl-5-thio-D-ribose [PMID 8694776, 10574451] (see S-methyl-5'-thioadenosine degradation I). Once S-methyl-5-thio-α-D-ribose 1-phosphate is formed, it is recycled back to L-methionine in 6 steps, comprising an isomerase, a dehydratase, an enolase, a phosphatase, an oxygenase, and a transaminase. The last enzyme, a glutamine-dependent transaminase, produces the byproduct 2-oxoglutaramate, which is believed to be toxic. Thus an additional enzyme, an ω-amidase that converts the latter to 2-oxoglutarate, is also considered a part of the pathway [PMID 24837359]. A note about EC 1.13.11.54, acireductone dioxygenase [iron(II)-requiring] The reaction catalyzed by EC 1.13.11.54, acireductone dioxygenase [iron(II)-requiring], can occur non-enzymatically in the presence of air. It is yet unknown whether the non-enzymatic reaction occurs in vivo [PMID 7852397]. If the enzyme that usually catalyzes this reaction binds a Ni2+ instead of Fe2+, it catalyzes a different reaction (EC 1.13.11.53, acireductone dioxygenase (Ni2+-requiring)), forming a shunt of the methionine salvage pathway (see 3-methylthiopropanoate biosynthesis) [PMID 7852397, 9880484, 11371200]. While the purpose of this shunt is yet unknown, it has been suggested that it may provide a mechanism for regulating L-methionine levels in vivo [PMID 11371200].
